# Protein modification > phosphorylation > TKL protein kinase superfamily > protein kinase (PERK-related)

Organism: Schrenkiella parvula
Source: MapMan bin assignment (PLAZA 5.0)

Genes assigned to this bin (3):
- Sp1g40880
- Sp3g11890
- Sp6g18530

Identifier: 18.4.1.32
Parent bin: Protein modification > phosphorylation > TKL protein kinase superfamily
